Lactiplantibacillus plantarum SRCM101511
========================================

Carbohydrate-active enzymes of this genome, by CAZy family (locus or protein name [GenBank protein]).
Taxonomy ID: 1590
Lineage: cellular organisms; Bacteria; Bacillati; Bacillota; Bacilli; Lactobacillales; Lactobacillaceae; Lactiplantibacillus
Glycoside Hydrolases (GH) in 50 proteins; GlycosylTransferases (GT) in 38 proteins; Carbohydrate Esterases (CE) in 1 proteins; Auxiliary Activitys (AA) in 1 proteins; Carbohydrate-Binding Modules (CBM) in 12 proteins

GH1
  C7M39_00631 (Bgla_1) [QHM45683.1]
  C7M39_01082 (Bglh_2) [QHM46133.1]
  C7M39_01094 (Bglh_3) [QHM46145.1]
  C7M39_01081 (Bglh_1) [QHM46132.1]
  C7M39_01393 (Bglh_4) [QHM46440.1]
  C7M39_01693 (Bgla_2) [QHM46736.1]
  C7M39_01497 (BglC) [QHM46544.1]
  C7M39_02799 (Bglh_5) [QHM47811.1]
  C7M39_01694 (Bgla_3) [QHM46737.1]
GH2
  C7M39_01121 (LacL) [QHM46172.1]
GH3
  C7M39_02990 [QHM47982.1]
  C7M39_02972 (BglB) [QHM47964.1]
GH13
  C7M39_00847 (AmyB) [QHM45899.1]
  C7M39_00781 (TreA) [QHM45833.1]
  C7M39_00972 (ApU) [QHM46023.1]
  C7M39_00852 (Mall_3) [QHM45904.1]
  C7M39_00835 (Mall_1) [QHM45887.1]
  C7M39_00838 (Mall_2) [QHM45890.1]
  C7M39_01321 (Mall_4) [QHM46368.1]
  C7M39_01999 (Mall_5) [QHM47038.1]
GH25
  C7M39_00073 (AcM) [QHM45144.1]
  C7M39_02492 [QHM47505.1]
  C7M39_01663 [QHM46710.1]
  C7M39_01431 (fragment) [QHM46478.1]
GH31
  C7M39_01075 [QHM46126.1]
GH32
  C7M39_00840 (ScrB) [QHM45892.1]
GH36
  C7M39_01119 (AgasK) [QHM46170.1]
GH38
  C7M39_01311 (MngB) [QHM46358.1]
GH42
  C7M39_01134 (GanA) [QHM46185.1]
GH65
  C7M39_00845 (Malp_1) [QHM45897.1]
  C7M39_01078 (Trep_2) [QHM46129.1]
  C7M39_00968 (TrepP) [QHM46019.1]
  C7M39_02525 (Malp_2) [QHM47538.1]
GH73
  C7M39_00090 (Lytg_1) [QHM45161.1]
  C7M39_01801 (Lytg_3) [QHM46844.1]
  C7M39_01378 (Lytg_2) (fragment) [QHM46425.1]
  C7M39_01379 (fragment) [QHM46426.1]
  C7M39_03110 (LytG) [QHM48102.1]
GH78
  C7M39_01132 [QHM46183.1]
  C7M39_01130 [QHM46181.1]
  C7M39_02971 [QHM47963.1]
GH85+CBM32
  C7M39_00844 [QHM45896.1]
GH126
  C7M39_00411 [QHM45473.1]
GH170
  C7M39_01083 [QHM46134.1]
  C7M39_01702 [QHM46745.1]
  C7M39_01095 [QHM46146.1]
GT1
  C7M39_03064 (fragment) [QHM48056.1]
  C7M39_03063 (fragment) [QHM48055.1]
GT2
  C7M39_00049 [QHM45121.1]
  C7M39_00050 [QHM45122.1]
  C7M39_00408 (Icaa_1) [QHM45470.1]
  C7M39_00656 (SunS) [QHM45708.1]
  C7M39_02441 [QHM47454.1]
  C7M39_02763 (YkoT) [QHM47775.1]
  C7M39_02219 (WbnJ) [QHM47233.1]
  C7M39_02183 (fragment) [QHM47197.1]
  C7M39_01689 (EpsH) [QHM46732.1]
  C7M39_01748 (Icaa_2) [QHM46791.1]
  C7M39_03071 (EpsJ) (fragment) [QHM48063.1]
  C7M39_02247 [QHM47260.1]
  C7M39_02706 (PgaC) [QHM47718.1]
GT2+GT2
  C7M39_02925 [QHM47917.1]
GT4
  C7M39_01793 (PglH) [QHM46836.1]
  C7M39_02865 (Gtf1_3) [QHM47873.1]
  C7M39_02872 (Tage_3) [QHM47880.1]
  C7M39_02904 (CpoA) [QHM47896.1]
  C7M39_02866 (Tage_2) [QHM47874.1]
  C7M39_02905 [QHM47897.1]
  C7M39_01639 (Gtf1_1) [QHM46686.1]
  C7M39_02216 (WbnH) [QHM47230.1]
  C7M39_01640 (Gtf1_2) [QHM46687.1]
  C7M39_01906 (Tage_1) [QHM46948.1]
  C7M39_02217 (EpsF) [QHM47231.1]
GT5
  C7M39_00974 (GlgA) [QHM46025.1]
GT26
  C7M39_00526 (TagA) [QHM45587.1]
GT28
  C7M39_02141 (MurG) [QHM47155.1]
GT32
  C7M39_03065 [QHM48057.1]
GT35
  C7M39_00973 (GlgP) [QHM46024.1]
GT51
  C7M39_02789 (PbpF) [QHM47801.1]
  C7M39_02505 (PonA) [QHM47518.1]
GT111
  C7M39_00042 [QHM45114.1]
GT119
  C7M39_02185 (FtsW) [QHM47199.1]
  C7M39_01978 (RodA) [QHM47017.1]
GT125
  C7M39_00045 [QHM45117.1]
CE9
  C7M39_00528 (NagA) [QHM45589.1]
AA10
  C7M39_02550 (GbpA) [QHM47563.1]
CBM34+GH13
  C7M39_01711 (BbmA) [QHM46754.1]
CBM48+GH13
  C7M39_00977 (GlgB) [QHM46028.1]
CBM50
  C7M39_01170 [QHM46220.1]
  C7M39_00747 (Iap_2) [QHM45799.1]
  C7M39_00748 (Isaa_1) [QHM45800.1]
  C7M39_01637 (LytN) [QHM46684.1]
  C7M39_03019 (LytN) [QHM48011.1]
  C7M39_02398 [QHM47411.1]
CBM50+CBM50
  C7M39_02167 (LytE) [QHM47181.1]
CBM50+GHnc
  C7M39_01494 (Isaa_3) [QHM46541.1]
  C7M39_01493 (Isaa_2) [QHM46540.1]